Tyrosine metabolism in Nocardia harenae NBRC 108248
Subsystem of EMBL GEMs Nocardia harenae NBRC 108248, a genome-scale metabolic model of Nocardia harenae NBRC 108248. It holds 6 reactions and 3 genes.
The model file names no subsystems; reactions are grouped by the subsystem or pathway that their identifiers have in BiGG, VMH, KEGG or MetaCyc, so a group may be only a fragment of its pathway.

1. 4 Hydroxyphenylpyruvateoxygen oxidoreductase, EC 1.13.11.27
   3-(4-Hydroxyphenyl)pyruvate + O2 → CO2 + Homogentisate  (cytosol)
   Genes: WP_067653433.1

2. Homogentisateoxygen 1 2 oxidoreductase  decyclizing, EC 1.13.11.5
   O2 + Homogentisate → H+ + 4 Maleylacetoacetate  (cytosol)

3. Maleylacetoacetate isomerase, EC 5.2.1.2
   4 Maleylacetoacetate → 4 Fumarylacetoacetate  (cytosol)

4. Fumarylacetoacetase, EC 3.7.1.2
   H2O + 4 Fumarylacetoacetate → Acetoacetate + Fumarate + H+  (cytosol)
   Genes: WP_067650246.1

5. 5 carboxymethyl 2 hydroxymuconate delta isomerase, EC 5.3.3.10
   5-Carboxymethyl-2-hydroxymuconate → 5-Carboxy-2-oxohept-3-enedioate  (cytosol)

6. 2-hydroxyhepta-2,4-diene-1,7-dioate isomerase
   2-Hydroxyhepta-2-4-dienedioate ⇌ 2-Oxohept-3-ene-1,7-dioate  (cytosol)
   Genes: WP_067658607.1